Degradation of flavonoids - Leptothermofonsia sichuanensis
KEGG pathway lsk00946
Organism: Leptothermofonsia sichuanensis (Prokaryotes > Bacteria > Cyanobacteriota > Leptothermofonsia)
The steps and any description are KEGG's general ones. This genome's genes are matched to them by orthology.
Class: Metabolism > Biosynthesis of other secondary metabolites

Reactions:
  Daidzin => Daidzein. Daidzin + H2O <=> Daidzein + beta-D-Glucose (R13051, EC 3.2.1.21). Catalysed by beta-glucosidase: J5X98_10220; beta-glucosidase: J5X98_20675.
  Genistin => Genistein. Genistin + H2O <=> Genistein + beta-D-Glucose (R13052, EC 3.2.1.21). Catalysed by beta-glucosidase: J5X98_10220; beta-glucosidase: J5X98_20675.
  Isoquercitrin => Quercetin. Isoquercitrin + H2O <=> Quercetin + beta-D-Glucose (R13065, EC 3.2.1.21). Catalysed by beta-glucosidase: J5X98_10220; beta-glucosidase: J5X98_20675.
  Naringenin 7-O-beta-D-glucoside => Naringenin. Naringenin 7-O-beta-D-glucoside + H2O <=> Naringenin + beta-D-Glucose (R13081, EC 3.2.1.21). Catalysed by beta-glucosidase: J5X98_10220; beta-glucosidase: J5X98_20675.
